Tricarboxylic acid cycle in Clostridium scatologenes

Class: Carbohydrate metabolism. Proteins placed by automatic annotation (unreviewed entries).

Other members. Genes: CSCA_4896 (A0A0E3GSG3)
